A KEGG organism pathway
Organism: Phascolarctos cinereus (koala) (Eukaryotes > Animals > Mammals > other Metatheria)
Projected from a reference pathway through KEGG orthologs, so not all of it need apply to this organism.

Interactions and regulation (reference wiring, genes placed by orthology):
* Key: -> activation, -| inhibition, => induced expression, =| repressed expression, --- binding, -+- dissociation, ..> indirect effect, -/- lost interaction, ... state change.
* Acetylcholine -> CHRM3
* CHRM3 -> GNAQ
* GNAQ -> PLCB3 group (PLCB3, PLCB1, PLCB4, PLCB2)
* PLCB3 group -> Diacylglycerol; D-myo-Inositol 1,4,5-trisphosphate
* Diacylglycerol -> PRKCA/PRKCB/PRKCG
* D-myo-Inositol 1,4,5-trisphosphate -> ITPR1/ITPR2/ITPR3
* CCK is linked to CCKAR (relation type not given)
* CCKAR -> GNAQ
* CCKAR -> CD38/BST1 (indirect effect)
* CD38/BST1 -> Cyclic ADP-ribose; Nicotinic acid adenine dinucleotide phosphate
* Cyclic ADP-ribose -> RYR2
* Nicotinic acid adenine dinucleotide phosphate -> TPCN2
* Calcium cation ..> KCNQ1
* Calcium cation -> CLCA2; KCNMA1
* Calcium cation -> RYR2
* SCTR -> GNAS
* GNAS -> ADCY1 group (ADCY1, ADCY2, ADCY3, ADCY4, ADCY5, ADCY6, ADCY7, ADCY8, ADCY9)
* ADCY1 group -> 3',5'-Cyclic AMP
* 3',5'-Cyclic AMP -> KCNMA1; CFTR (indirect effect)

Genes:
* PROCA1 (110192182): protein PROCA1 isoform X1 [K01047; EC 3.1.1.4]
* LOC110197820 (110197820): phospholipase A2 homolog otoconin-22-like [K01047; EC 3.1.1.4]
* PLA2G10 (110198317): group 10 secretory phospholipase A2 [K01047; EC 3.1.1.4]
* LOC110198733 (110198733): calcium-dependent phospholipase A2-like isoform X1 [K01047; EC 3.1.1.4]
* LOC110198734 (110198734): group IIE secretory phospholipase A2-like [K01047; EC 3.1.1.4]
* LOC110198735 (110198735): acidic phospholipase A2 PLA-1-like [K01047; EC 3.1.1.4]
* LOC110198736 (110198736): acidic phospholipase A2 PLA-1-like [K01047; EC 3.1.1.4]
* LOC110198737 (110198737): basic phospholipase A2 9-like [K01047; EC 3.1.1.4]
* LOC110198738 (110198738): basic phospholipase A2 RVV-VD-like [K01047; EC 3.1.1.4]
* LOC110198741 (110198741): calcium-dependent phospholipase A2-like [K01047; EC 3.1.1.4]
* PLA2G2C (110198750): putative inactive group IIC secretory phospholipase A2 [K01047; EC 3.1.1.4]
* PLA2G2F (110198758): group IIF secretory phospholipase A2 [K01047; EC 3.1.1.4]
* LOC110198759 (110198759): group IID secretory phospholipase A2-like [K01047; EC 3.1.1.4]
* PLA2G3 (110215309): group 3 secretory phospholipase A2 [K01047; EC 3.1.1.4]
* PLA2G12A (110218625): group XIIA secretory phospholipase A2 [K01047; EC 3.1.1.4]
* PLA2G12B (110221510): group XIIB secretory phospholipase A2-like protein isoform X1 [K01047; EC 3.1.1.4]
* PLA2G1B (110222785): phospholipase A2 [K01047; EC 3.1.1.4]
* 110216389: pancreatic alpha-amylase-like [K01176; EC 3.2.1.1]
* 110217676: LOW QUALITY PROTEIN: pancreatic alpha-amylase-like [K01176; EC 3.2.1.1]
* 110217703: pancreatic alpha-amylase-like [K01176; EC 3.2.1.1]
* CD38 (110212844): ADP-ribosyl cyclase/cyclic ADP-ribose hydrolase 1 isoform X1 [K01242; EC 3.2.2.6, 2.4.99.20]
* CPB1 (110204795): carboxypeptidase B [K01291; EC 3.4.17.2]
* CPB2 (110197346): carboxypeptidase B2 [K01300; EC 3.4.17.20]
* 110210182: mannan-binding lectin serine protease 1-like [K01312; EC 3.4.21.4]
* 110216244: trypsin [K01312; EC 3.4.21.4]
* 110216250: trypsin-like [K01312; EC 3.4.21.4]
* 110216251: trypsin-like [K01312; EC 3.4.21.4]
* 110216280: anionic trypsin-like isoform X1 [K01312; EC 3.4.21.4]
* 110216281: anionic trypsin-like [K01312; EC 3.4.21.4]
* CELA3B (110205964): pancreatic endopeptidase E [K01345; EC 3.4.21.70]
* FXYD2 (110210628): sodium/potassium-transporting ATPase subunit gamma isoform X1 [K01538]
* ATP1A2 (110203112): sodium/potassium-transporting ATPase subunit alpha-2 [K01539; EC 7.2.2.13]
* 110203115: sodium\/potassium-transporting ATPase subunit alpha-2-like isoform X1 [K01539; EC 7.2.2.13]
* ATP1A1 (110219354): sodium/potassium-transporting ATPase subunit alpha-1 [K01539; EC 7.2.2.13]
* ATP1A3 (110220180): LOW QUALITY PROTEIN: sodium/potassium-transporting ATPase subunit alpha-3 [K01539; EC 7.2.2.13]
* ATP1B2 (110194460): sodium/potassium-transporting ATPase subunit beta-2 [K01540]
* ATP1B3 (110197228): sodium/potassium-transporting ATPase subunit beta-3 [K01540]
* ATP1B1 (110199765): sodium/potassium-transporting ATPase subunit beta-1 [K01540]
* ATP1B4 (110200046): protein ATP1B4 [K01540]
* PRKCA (110218307): protein kinase C alpha type [K02677; EC 2.7.11.13]
* CHRM3 (110205453): muscarinic acetylcholine receptor M3 isoform X1 [K04131]
* CCKAR (110210718): cholecystokinin receptor type A [K04194]
* RAP1A (110218764): ras-related protein Rap-1A [K04353]
* RAC1 (110193513): ras-related C3 botulinum toxin substrate 1 isoform X1 [K04392]
* 110209670: transforming protein RhoA-like isoform X1 [K04513]
* RHOA (110216905): transforming protein RhoA [K04513]
* SCTR (110192118): secretin receptor isoform X1 [K04588]
* GNAS (110205152): guanine nucleotide-binding protein G(s) subunit alpha [K04632]
* GNAQ (110214560): guanine nucleotide-binding protein G(q) subunit alpha [K04634]
* KCNQ1 (110197121): potassium voltage-gated channel KQT-like subfamily member 1 [K04926]
* KCNMA1 (110221426): calcium-activated potassium channel subunit alpha-1 isoform X1 [K04936]
* ITPR1 (110195613): inositol 1,4,5-trisphosphate receptor type 1 isoform X1 [K04958]
* ITPR2 (110193334): inositol 1,4,5-trisphosphate receptor type 2 [K04959]
* ITPR3 (110217180): inositol 1,4,5-trisphosphate receptor type 3 [K04960]
* RYR2 (110217820): LOW QUALITY PROTEIN: ryanodine receptor 2 [K04962]
* TRPC1 (110197250): short transient receptor potential channel 1 isoform X1 [K04964]
* CLCA2 (110209954): calcium-activated chloride channel regulator 2 [K05028]
* CFTR (110200665): cystic fibrosis transmembrane conductance regulator isoform X1 [K05031; EC 5.6.1.6]
* CCK (110209126): cholecystokinin [K05226]
* SLC9A1 (110206146): sodium/hydrogen exchanger 1 [K05742]
* LOC110196403 (110196403): P-type Ca2+ transporter type 2B [K05850; EC 7.2.2.10]
* ATP2B3 (110201535): P-type Ca2+ transporter type 2B [K05850; EC 7.2.2.10]
* LOC110203727 (110203727): P-type Ca2+ transporter type 2B [K05850; EC 7.2.2.10]
* ATP2B2 (110204871): P-type Ca2+ transporter type 2B [K05850; EC 7.2.2.10]
* ATP2B1 (110213232): P-type Ca2+ transporter type 2B [K05850; EC 7.2.2.10]
* ATP2B4 (110219533): P-type Ca2+ transporter type 2B [K05850; EC 7.2.2.10]
* ATP2A3 (110193109): LOW QUALITY PROTEIN: sarcoplasmic/endoplasmic reticulum calcium ATPase 3 [K05853; EC 7.2.2.10]
* ATP2A2 (110196847): LOW QUALITY PROTEIN: sarcoplasmic/endoplasmic reticulum calcium ATPase 2 [K05853; EC 7.2.2.10]
* ATP2A1 (110222056): sarcoplasmic/endoplasmic reticulum calcium ATPase 1 isoform X1 [K05853; EC 7.2.2.10]
* PLCB3 (110195440): LOW QUALITY PROTEIN: 1-phosphatidylinositol 4,5-bisphosphate phosphodiesterase beta-3 [K05858; EC 3.1.4.11]
* PLCB1 (110207938): 1-phosphatidylinositol 4,5-bisphosphate phosphodiesterase beta-1 isoform X1 [K05858; EC 3.1.4.11]
* PLCB4 (110207974): 1-phosphatidylinositol 4,5-bisphosphate phosphodiesterase beta-4 isoform X1 [K05858; EC 3.1.4.11]
* PLCB2 (110223673): 1-phosphatidylinositol 4,5-bisphosphate phosphodiesterase beta-2 isoform X1 [K05858; EC 3.1.4.11]
* RAP1B (110211041): ras-related protein Rap-1b [K07836]
* RAB3D (110214410): ras-related protein Rab-3D isoform X1 [K07884]
* RAB27B (110213891): ras-related protein Rab-27B isoform X1 [K07886]
* RAB8A (110196121): ras-related protein Rab-8A [K07901]
* RAB11A (110206052): ras-related protein Rab-11A [K07904]
* ADCY1 (110197533): adenylate cyclase type 1 [K08041; EC 4.6.1.1]
* ADCY2 (110220436): adenylate cyclase type 2 [K08042; EC 4.6.1.1]
* ADCY3 (110206523): LOW QUALITY PROTEIN: adenylate cyclase type 3 [K08043; EC 4.6.1.1]
* ADCY4 (110197384): adenylate cyclase type 4 isoform X1 [K08044; EC 4.6.1.1]
* ADCY5 (110208122): LOW QUALITY PROTEIN: adenylate cyclase type 5 [K08045; EC 4.6.1.1]
* ADCY6 (110201474): LOW QUALITY PROTEIN: adenylate cyclase type 6 [K08046; EC 4.6.1.1]
* ADCY7 (110207473): adenylate cyclase type 7 isoform X1 [K08047; EC 4.6.1.1]
* ADCY8 (110216073): LOW QUALITY PROTEIN: adenylate cyclase type 8 [K08048; EC 4.6.1.1]
* ADCY9 (110214660): LOW QUALITY PROTEIN: adenylate cyclase type 9 [K08049; EC 4.6.1.1]
* 110219194: carboxypeptidase A1 [K08779; EC 3.4.17.1]
* CPA3 (110203333): carboxypeptidase A3 [K08780; EC 3.4.17.1]
* CTRL (110210505): chymotrypsin-like protease [K09632; EC 3.4.21.-]
* SLC12A2 (110223814): solute carrier family 12 member 2 isoform X1 [K10951]
* CEL (110205394): bile salt-activated lipase [K12298; EC 3.1.1.3, 3.1.1.13]
* SLC4A4 (110209807): electrogenic sodium bicarbonate cotransporter 1 isoform X1 [K13575]
* SLC4A2 (110201933): anion exchange protein 2 isoform X1 [K13855]
* 110209539: pancreatic triacylglycerol lipase [K14073; EC 3.1.1.3]
* 110209541: pancreatic triacylglycerol lipase [K14073; EC 3.1.1.3]
* 110209542: pancreatic triacylglycerol lipase [K14073; EC 3.1.1.3]
* 110209622: pancreatic lipase-related protein 2 [K14075; EC 3.1.1.3]
* TPCN2 (110197117): two pore calcium channel protein 2 [K14077]
* SLC26A3 (110206908): chloride anion exchanger [K14078]
* BST1 (110212831): ADP-ribosyl cyclase/cyclic ADP-ribose hydrolase 2 isoform X1 [K18152; EC 3.2.2.6, 2.4.99.20]
* CA2 (110214700): carbonic anhydrase 2 isoform X1 [K18245; EC 4.2.1.1]
* PRKCB (110214622): protein kinase C beta type isoform X1 [K19662; EC 2.7.11.13]
* PRKCG (110220182): LOW QUALITY PROTEIN: protein kinase C gamma type [K19663; EC 2.7.11.13]

This pathway is Pancreatic secretion - Phascolarctos cinereus (koala).
KEGG pathway pcw04972
Class: Organismal Systems > Digestive system

The pancreas performs both exocrine and endocrine functions. The exocrine pancreas consists of two parts, the acinar and duct cells. The primary functions of pancreatic acinar cells are to synthesize and secrete digestive enzymes. Stimulation of the cell by secretagogues such as acetylcholine (ACh) and cholecystokinin (CCK) causes the generation of an intracellular Ca2+ signal. This signal, in turn, triggers the fusion of the zymogen granules with the apical plasma membrane, leading to the polarised secretion of the enzymes. The major task of pancreatic duct cells is the secretion of fluid and bicarbonate ions (HCO3-), which neutralize the acidity of gastric contents that enter the duodenum. An increase in intracellular cAMP by secretin is one of the major signals of pancreatic HCO3- secretion. Activation of the CFTR Cl- channel and the CFTR-dependent Cl-/HCO3- exchange activities is responsible for cAMP-induced HCO3- secretion.
